Organism: Streptomyces coelicolor A3(2). Proteins placed by automatic annotation (unreviewed entries).

Other members. Genes: SCO6764 (Q9X7V9)

Pathway: hopanoid biosynthesis (secondary metabolite biosynthesis) in Streptomyces coelicolor A3(2).
